UMP biosynthesis via salvage pathway in Ulvibacter antarcticus

Class: Pyrimidine metabolism. Proteins placed by automatic annotation (unreviewed entries).

Sub-pathway: UMP from uridine
Step 1 of 1: uridine/cytidine kinase (EC 2.7.1.48). Genes: BXY75_1720 (A0A3L9YVY2)
  cytidine + ATP = CMP + ADP + H(+) [RHEA:24674]
  uridine + ATP = UMP + ADP + H(+) [RHEA:16825]
